MapMan bin: Protein biosynthesis > mRNA quality control > NGD No-Go Decay > Ribosome-associated Quality Control (RQC) complex > component RQC1
Species: Actinidia chinensis
Database: MapMan bin assignment (PLAZA 5.0)
Identifier: 17.3.3.2.2
Parent bin: Protein biosynthesis > mRNA quality control > NGD No-Go Decay > Ribosome-associated Quality Control (RQC) complex

Genes assigned to this bin (1):
- Actinidia08011
